A KEGG organism pathway
Organism: Pelagerythrobacter marensis (Prokaryotes > Bacteria > Alphaproteobacteria > Pelagerythrobacter)
Projected from a reference pathway through KEGG orthologs, so not all of it need apply to this organism.

Reaction sequence 1 (genes listed for only part of it):
1) Glycine + NAD+ => ADP-5-ethyl-4-methylthiazole-2-carboxylate. Reaction R12026. No gene is listed for this step.
2) ADP-5-ethyl-4-methylthiazole-2-carboxylate => 2-(2-Carboxy-4-methylthiazol-5-yl)ethyl phosphate. Reaction R10711. No gene is listed for this step.
3) New starting compound: Aminoimidazole ribotide => 4-Amino-2-methyl-5-(phosphooxymethyl)pyrimidine. Aminoimidazole ribotide + S-Adenosyl-L-methionine <=> 4-Amino-2-methyl-5-(phosphooxymethyl)pyrimidine + 5'-Deoxyadenosine + L-Methionine + Formate + CO (R03472, EC 4.1.99.17). Catalysed by phosphomethylpyrimidine synthase: AM2010_165.
4) 4-Amino-2-methyl-5-(phosphooxymethyl)pyrimidine => 4-Amino-5-hydroxymethyl-2-methylpyrimidine diphosphate. Reaction R04509. No gene is listed for this step.
5) 4-Amino-5-hydroxymethyl-2-methylpyrimidine diphosphate + 2-(2-Carboxy-4-methylthiazol-5-yl)ethyl phosphate => Thiamin monophosphate. 4-Amino-5-hydroxymethyl-2-methylpyrimidine diphosphate + 2-(2-Carboxy-4-methylthiazol-5-yl)ethyl phosphate <=> Thiamin monophosphate + Diphosphate + CO2 (R10712, EC 2.5.1.3). Catalysed by thiamine-phosphate pyrophosphorylase: AM2010_1046.
6) Thiamin monophosphate => Thiamin diphosphate. ATP + Thiamin monophosphate <=> ADP + Thiamin diphosphate (R00617, EC 2.7.4.16). Catalysed by thiamine-monophosphate kinase: AM2010_1114.

Further reactions:
  1-Deoxy-D-xylulose 5-phosphate + Iminoglycine + Thiocarboxy-[sulfur-carrier protein] => 2-[(2R,5Z)-2-Carboxy-4-methylthiazol-5(2H)-ylidene]ethyl phosphate. 1-Deoxy-D-xylulose 5-phosphate + Iminoglycine + Thiocarboxy-[sulfur-carrier protein] <=> 2-[(2R,5Z)-2-Carboxy-4-methylthiazol-5(2H)-ylidene]ethyl phosphate + Sulfur-carrier protein + 2 H2O (R10247, EC 2.8.1.10). Catalysed by thiazole synthase: AM2010_2364.
  4-Amino-5-hydroxymethyl-2-methylpyrimidine diphosphate + 4-Methyl-5-(2-phosphooxyethyl)thiazole => Thiamin monophosphate. 4-Amino-5-hydroxymethyl-2-methylpyrimidine diphosphate + 4-Methyl-5-(2-phosphooxyethyl)thiazole <=> Diphosphate + Thiamin monophosphate (R03223, EC 2.5.1.3). Catalysed by thiamine-phosphate pyrophosphorylase: AM2010_1046.
  Thiamin diphosphate => Thiamin triphosphate. Thiamin diphosphate + ADP <=> Thiamin triphosphate + AMP (R11319, EC 2.7.4.3). Catalysed by adenylate kinase: AM2010_522.
  D-Glyceraldehyde 3-phosphate + Pyruvate => 1-Deoxy-D-xylulose 5-phosphate. Pyruvate + D-Glyceraldehyde 3-phosphate <=> 1-Deoxy-D-xylulose 5-phosphate + CO2 (R05636, EC 2.2.1.7). Catalysed by 1-deoxy-D-xylulose-5-phosphate synthase: AM2010_2305.
  [Enzyme]-cysteine + L-Cysteine => [Enzyme]-S-sulfanylcysteine. [Enzyme]-cysteine + L-Cysteine <=> [Enzyme]-S-sulfanylcysteine + L-Alanine (R07460, EC 2.8.1.7). Catalysed by cysteine desulfurase: AM2010_1167, AM2010_1168.

This pathway is Thiamine metabolism - Pelagerythrobacter marensis.
KEGG pathway amx00730
Class: Metabolism > Metabolism of cofactors and vitamins
